Acetyl-CoA biosynthesis in Ruegeria conchae

Class: Metabolic intermediate biosynthesis. Proteins placed by automatic annotation (unreviewed entries).

Sub-pathway: acetyl-CoA from acetate
Step 1 of 2: acetate kinase (EC 2.7.2.1). Genes: ackA (CLV75_3642, A0A497YX63)
  acetate + ATP = acetyl phosphate + ADP [RHEA:11352]
